Fatty acid metabolism in Zingiber officinale

Class: Lipid metabolism. Proteins placed by automatic annotation (unreviewed entries).

Other members. Genes: ZIOFF_064770 (A0A8J5EZ54), ZIOFF_061799 (A0A8J5EZJ2), ZIOFF_052754 (A0A8J5FKQ8), ZIOFF_049546 (A0A8J5FVD0), ZIOFF_044901 (A0A8J5FZD7), ZIOFF_040792 (A0A8J5G3U1), ZIOFF_049547 (A0A8J5G9B1), ZIOFF_027409 (A0A8J5GLF0), ZIOFF_027408 (A0A8J5GYL3), ZIOFF_027177 (A0A8J5H5U4), ZIOFF_023196 (A0A8J5HAT7), ZIOFF_049778 (A0A8J5KFZ2), ZIOFF_046547 (A0A8J5KSZ2), ZIOFF_032526 (A0A8J5L6G5), ZIOFF_019757 (A0A8J5LBV5), ZIOFF_023478 (A0A8J5LCE3)
